Photosynthesis > photophosphorylation > photosystem II > PS-II complex > component PsbTn
Populus trichocarpa, MapMan bin assignment (PLAZA 5.0)

Identifier: 1.1.1.2.10
Parent bin: Photosynthesis > photophosphorylation > photosystem II > PS-II complex

Genes assigned to this bin (3):
- LOC18095071 (photosystem II 5 kDa protein, chloroplastic)
- LOC7467372 (photosystem II 5 kDa protein, chloroplastic)
- Potri.001G265000
